Complex: Predicted complex AQP5-ATP6AP2-ATP6V0A1-ATP6V0A2 and others
Organism: Homo sapiens
Complex Portal accession: CPX-12123

Components:
1. TLDC2 (TLD domain-containing protein 2, UniProt A0PJX2)
2. ATP6V0E1 (V-type proton ATPase subunit e 1, UniProt O15342)
3. ATP6V1G1 (V-type proton ATPase subunit G 1, UniProt O75348)
4. ATP6AP2 (Renin receptor, UniProt O75787)
5. RAPGEF3 (Rap guanine nucleotide exchange factor 3, UniProt O95398)
6. ATP6V1G2 (V-type proton ATPase subunit G 2, UniProt O95670)
7. VDR (Vitamin D3 receptor, UniProt P11473)
8. ATP6V1B1 (V-type proton ATPase subunit B, kidney isoform, UniProt P15313)
9. ATP6V1B2 (V-type proton ATPase subunit B, brain isoform, UniProt P21281)
10. ATP6V1C1 (V-type proton ATPase subunit C 1, UniProt P21283)
11. ATP6V0C (V-type proton ATPase 16 kDa proteolipid subunit c, UniProt P27449)
12. ATP6V1E1 (V-type proton ATPase subunit E 1, UniProt P36543)
13. ATP6V1A (V-type proton ATPase catalytic subunit A, UniProt P38606)
14. AQP5 (Aquaporin-5, UniProt P55064)
15. ATP6V0D1 (V-type proton ATPase subunit d 1, UniProt P61421)
16. SLC14A1 (Urea transporter 1, UniProt Q13336)
17. TCIRG1 (V-type proton ATPase 116 kDa subunit a 3, UniProt Q13488)
18. ATP6V1F (V-type proton ATPase subunit F, UniProt Q16864)
19. VMA21 (Vacuolar ATPase assembly integral membrane protein VMA21, UniProt Q3ZAQ7)
20. KIAA2013 (Uncharacterized protein KIAA2013, UniProt Q8IYS2)
21. VMA12 (Vacuolar ATPase assembly protein VMA12, UniProt Q8N511)
22. ATP6V0D2 (V-type proton ATPase subunit d 2, UniProt Q8N8Y2)
23. ATP6V1C2 (V-type proton ATPase subunit C 2, UniProt Q8NEY4)
24. NCOA7 (Nuclear receptor coactivator 7, UniProt Q8NI08)
25. ATP6V0A1 (V-type proton ATPase 116 kDa subunit a 1, UniProt Q93050)
26. ATP6V1E2 (V-type proton ATPase subunit E 2, UniProt Q96A05)
27. ATP6V1G3 (V-type proton ATPase subunit G 3, UniProt Q96LB4)
28. VMA22 (Vacuolar ATPase assembly protein VMA22, UniProt Q96NT0)
29. ROGDI (Protein rogdi homolog, UniProt Q9GZN7)
30. ATP6V0A4 (V-type proton ATPase 116 kDa subunit a 4, UniProt Q9HBG4)
31. TBC1D24 (TBC1 domain family member 24, UniProt Q9ULP9)
32. DMXL1 (DmX-like protein 1, UniProt Q9Y485)
33. ATP6V0A2 (V-type proton ATPase 116 kDa subunit a 2, UniProt Q9Y487)
34. WDR7 (WD repeat-containing protein 7, UniProt Q9Y4E6)
35. ATP6V1D (V-type proton ATPase subunit D, UniProt Q9Y5K8)

hu.MAP: huMAP3_10511.1
Evidence: machine learning method evidence used in automatic assertion (ECO:0008004)